# Nutrient uptake > nitrogen assimilation > aspartate aminotransferase

Organism: Malus domestica
Source: MapMan bin assignment (PLAZA 5.0)

Genes assigned to this bin (6):
- MD08G1060300
- MD08G1117300
- MD08G1117500
- MD10G1091500
- MD15G1096900
- MD17G1264900

Identifier: 25.1.6
Parent bin: Nutrient uptake > nitrogen assimilation
